# Cellular respiration > oxidative phosphorylation > cytochrome c

Organism: Eragrostis curvula
Source: MapMan bin assignment (PLAZA 5.0)

Cellular respiration > oxidative phosphorylation > cytochrome c > cytochrome c protein (4):
EJB05_56370, EJB05_18186, EJB05_35560, EJB05_18187

Cellular respiration > oxidative phosphorylation > cytochrome c > CCM cytochrome c maturation system (system I) (7):
EJB05_11002, EJB05_11044, EJB05_23509, EJB05_23519, EJB05_24325, EJB05_39688, EJB05_39729

Identifier: 2.4.4
Parent bin: Cellular respiration > oxidative phosphorylation
Child terms with annotated genes: Cellular respiration > oxidative phosphorylation > cytochrome c > cytochrome c protein (4); Cellular respiration > oxidative phosphorylation > cytochrome c > CCM cytochrome c maturation system (system I) (7)
